CDP-diacylglycerol biosynthesis in Klenkia soli

Class: Phospholipid metabolism. Proteins placed by automatic annotation (unreviewed entries).

Sub-pathway: CDP-diacylglycerol from sn-glycerol 3-phosphate
Step 3 of 3: phosphatidate cytidylyltransferase (EC 2.7.7.41). Genes: SAMN05660199_01681 (A0A1H0I4K0)
  a 1,2-diacyl-sn-glycero-3-phosphate + CTP + H(+) = a CDP-1,2-diacyl-sn-glycerol + diphosphate [RHEA:16229]
